A KEGG organism pathway
Organism: Romboutsia hominis (Prokaryotes > Bacteria > Clostridia > Romboutsia)
Projected from a reference pathway through KEGG orthologs, so not all of it need apply to this organism.
Only part of this genome's gene assignments is listed here.

Reaction sequence 1 (genes listed for only part of it)
Step 1: CO2 => CO. CO + H2O + 2 Oxidized ferredoxin <=> CO2 + 2 Reduced ferredoxin + 2 H+ (R07157, EC 1.2.7.4). Catalysed by anaerobic carbon-monoxide dehydrogenase iron sulfur subunit: FRIFI_2657.
Step 2: From the substrate of step 1: CO2 => Formate. Reaction R00134 or R12754.
Step 3: Formate + Tetrahydrofolate => 10-Formyltetrahydrofolate. Tetrahydrofolate + Formate + ATP <=> ADP + Orthophosphate + 10-Formyltetrahydrofolate (R00943, EC 6.3.4.3). Catalysed by formate--tetrahydrofolate ligase: FRIFI_2476.
Step 4: 10-Formyltetrahydrofolate => 5,10-Methenyltetrahydrofolate. 5,10-Methenyltetrahydrofolate + H2O <=> 10-Formyltetrahydrofolate + H+ (R01655, EC 3.5.4.9). Catalysed by methylenetetrahydrofolate dehydrogenase (NADP+) / methenyltetrahydrofolate cyclohydrolase: FRIFI_2474.
Step 5: 5,10-Methenyltetrahydrofolate => 5,10-Methylenetetrahydrofolate. 5,10-Methylenetetrahydrofolate + NADP+ <=> 5,10-Methenyltetrahydrofolate + NADPH (R01220, EC 1.5.1.5). Catalysed by methylenetetrahydrofolate dehydrogenase (NADP+) / methenyltetrahydrofolate cyclohydrolase: FRIFI_2474.
Step 6: 5,10-Methylenetetrahydrofolate => 5-Methyltetrahydrofolate. 5-Methyltetrahydrofolate + NAD+ <=> 5,10-Methylenetetrahydrofolate + NADH + H+ (R07168, EC 1.5.1.54). Catalysed by methylenetetrahydrofolate reductase (NADH): FRIFI_2472.
Step 7: CO + 5-Methyltetrahydrofolate => Tetrahydrofolate + Acetyl-CoA. 5-Methyltetrahydrofolate + Co(I) corrinoid protein + H+ <=> Methyl-Co(III) corrinoid protein + Tetrahydrofolate (R02289, EC 2.1.1.258). Catalysed by 5-methyltetrahydrofolate corrinoid/iron sulfur protein methyltransferase: FRIFI_2467. Then: Acetyl-CoA + Co(I) corrinoid protein + H+ <=> CO + Methyl-Co(III) corrinoid protein + CoA (R08433, EC 2.3.1.169). Catalysed by acetyl-CoA synthase: FRIFI_2466. Alternatively: Tetrahydrofolate + Acetyl-CoA <=> 5-Methyltetrahydrofolate + CoA + CO (R10243, EC 2.1.1.258, 2.3.1.169). Catalysed by acetyl-CoA decarbonylase/synthase, CODH/ACS complex subunit delta: FRIFI_2469; acetyl-CoA decarbonylase/synthase, CODH/ACS complex subunit gamma: FRIFI_2468; acetyl-CoA synthase: FRIFI_2466; 5-methyltetrahydrofolate corrinoid/iron sulfur protein methyltransferase: FRIFI_2467.

Further reactions
* Acetyl-CoA => Malonyl-CoA. ATP + Acetyl-CoA + HCO3- <=> ADP + Orthophosphate + Malonyl-CoA (R00742, EC 6.4.1.2). Catalysed by acetyl-CoA carboxylase, biotin carboxylase subunit: FRIFI_1326; acetyl-CoA carboxylase carboxyl transferase subunit beta: FRIFI_1325; acetyl-CoA carboxylase biotin carboxyl carrier protein: FRIFI_1327.
* (S)-Methylmalonyl-CoA => (R)-Methylmalonyl-CoA. (R)-Methylmalonyl-CoA <=> (S)-Methylmalonyl-CoA (R02765, EC 5.1.99.1). Catalysed by methylmalonyl-CoA/ethylmalonyl-CoA epimerase: FRIFI_1489.
* (R)-Methylmalonyl-CoA <=> Succinyl-CoA (R00833, EC 5.4.99.2). Catalysed by methylmalonyl-CoA mutase, N-terminal domain: FRIFI_1492; methylmalonyl-CoA mutase, C-terminal domain: FRIFI_1491.
* Fumarate <=> (S)-Malate. (S)-Malate <=> Fumarate + H2O (R01082, EC 4.2.1.2). Catalysed by fumarate hydratase subunit alpha: FRIFI_0414; fumarate hydratase subunit beta: FRIFI_0415.
* Acetoacetyl-CoA => Acetyl-CoA. 2 Acetyl-CoA <=> CoA + Acetoacetyl-CoA (R00238, EC 2.3.1.9). Catalysed by acetyl-CoA C-acetyltransferase: FRIFI_1478.
* Acetyl-CoA => Pyruvate. 2 Reduced ferredoxin + Acetyl-CoA + CO2 + 2 H+ <=> 2 Oxidized ferredoxin + Pyruvate + CoA (R01196, EC 1.2.7.1, 1.2.7.11). Catalysed by 2-oxoglutarate/2-oxoacid ferredoxin oxidoreductase subunit alpha: FRIFI_2696; pyruvate-ferredoxin/flavodoxin oxidoreductase: FRIFI_0352.
* Acetyl-CoA => Pyruvate. Pyruvate + CoA + Oxidized flavodoxin <=> Acetyl-CoA + CO2 + Reduced flavodoxin (R10866, EC 1.2.8.1). Catalysed by pyruvate-ferredoxin/flavodoxin oxidoreductase: FRIFI_0352.
* Pyruvate => Phosphoenolpyruvate. ATP + Pyruvate + Orthophosphate <=> AMP + Phosphoenolpyruvate + Diphosphate (R00206, EC 2.7.9.1). Catalysed by pyruvate, orthophosphate dikinase: FRIFI_0641.
* Pyruvate => Oxaloacetate. ATP + Pyruvate + HCO3- <=> ADP + Orthophosphate + Oxaloacetate (R00344, EC 6.4.1.1). Catalysed by pyruvate carboxylase: FRIFI_2819.
* Succinyl-CoA => 2-Oxoglutarate. 2 Reduced ferredoxin + Succinyl-CoA + CO2 + 2 H+ <=> 2 Oxidized ferredoxin + 2-Oxoglutarate + CoA (R01197, EC 1.2.7.11, 1.2.7.3). Catalysed by 2-oxoglutarate/2-oxoacid ferredoxin oxidoreductase subunit alpha: FRIFI_2696.
* Acetyl phosphate <=> Acetate. ATP + Acetate <=> ADP + Acetyl phosphate (R00315, EC 2.7.2.1). Catalysed by acetate kinase: FRIFI_2190.

The pathway described above: Carbon fixation pathways in prokaryotes - Romboutsia hominis
KEGG pathway rhom00720
Class: Metabolism > Energy metabolism

Modules complete in this genome
* Phosphate acetyltransferase-acetate kinase pathway, acetyl-CoA => acetate (M00579)
